A KEGG organism pathway
Organism: Edwardsiella anguillarum (Prokaryotes > Bacteria > Enterobacteria > Edwardsiella)
Genes are placed on KEGG's reference pathway by orthology. The organism may not use every step.

## Reaction sequence 1
(1) 5-Phospho-alpha-D-ribose 1-diphosphate + L-Glutamine => 5-Phosphoribosylamine. 5-Phosphoribosylamine + Diphosphate + L-Glutamate <=> L-Glutamine + 5-Phospho-alpha-D-ribose 1-diphosphate + H2O (R01072, EC 2.4.2.14). Catalysed by amidophosphoribosyltransferase: purF (ETEE_0435).
(2) 5-Phosphoribosylamine => 5'-Phosphoribosylglycinamide. ATP + 5-Phosphoribosylamine + Glycine <=> ADP + Orthophosphate + 5'-Phosphoribosylglycinamide (R04144, EC 6.3.4.13). Catalysed by phosphoribosylamine---glycine ligase: purD (ETEE_1943).
(3) 5'-Phosphoribosylglycinamide => 5'-Phosphoribosyl-N-formylglycinamide. 10-Formyltetrahydrofolate + 5'-Phosphoribosylglycinamide <=> Tetrahydrofolate + 5'-Phosphoribosyl-N-formylglycinamide (R04325, EC 2.1.2.2). Catalysed by phosphoribosylglycinamide formyltransferase 1: ETEE_2919, purN (ETEE_3029). Alternatively: Formate + ATP + 5'-Phosphoribosylglycinamide <=> ADP + Orthophosphate + 5'-Phosphoribosyl-N-formylglycinamide (R06974, EC 6.3.1.21). Catalysed by phosphoribosylglycinamide formyltransferase 2: purT (ETEE_3883).
(4) 5'-Phosphoribosyl-N-formylglycinamide => 2-(Formamido)-N1-(5'-phosphoribosyl)acetamidine. ATP + 5'-Phosphoribosyl-N-formylglycinamide + L-Glutamine + H2O <=> ADP + Orthophosphate + 2-(Formamido)-N1-(5'-phosphoribosyl)acetamidine + L-Glutamate (R04463, EC 6.3.5.3). Catalysed by phosphoribosylformylglycinamidine synthase: purL (ETEE_2535).
(5) 2-(Formamido)-N1-(5'-phosphoribosyl)acetamidine => Aminoimidazole ribotide. ATP + 2-(Formamido)-N1-(5'-phosphoribosyl)acetamidine <=> ADP + Orthophosphate + Aminoimidazole ribotide (R04208, EC 6.3.3.1). Catalysed by phosphoribosylformylglycinamidine cyclo-ligase: purM (ETEE_3030).
(6) Aminoimidazole ribotide => 5-Carboxyamino-1-(5-phospho-D-ribosyl)imidazole. ATP + Aminoimidazole ribotide + HCO3- <=> ADP + Orthophosphate + 5-Carboxyamino-1-(5-phospho-D-ribosyl)imidazole (R07404, EC 6.3.4.18). Catalysed by 5-(carboxyamino)imidazole ribonucleotide synthase: purK (ETEE_0805).
(7) 5-Carboxyamino-1-(5-phospho-D-ribosyl)imidazole <=> 1-(5-Phospho-D-ribosyl)-5-amino-4-imidazolecarboxylate (R07405, EC 5.4.99.18). Catalysed by 5-(carboxyamino)imidazole ribonucleotide mutase: purE (ETEE_0804).
(8) 1-(5-Phospho-D-ribosyl)-5-amino-4-imidazolecarboxylate <=> 1-(5'-Phosphoribosyl)-5-amino-4-(N-succinocarboxamide)-imidazole. ATP + 1-(5-Phospho-D-ribosyl)-5-amino-4-imidazolecarboxylate + L-Aspartate <=> ADP + Orthophosphate + 1-(5'-Phosphoribosyl)-5-amino-4-(N-succinocarboxamide)-imidazole (R04591, EC 6.3.2.6). Catalysed by phosphoribosylaminoimidazole-succinocarboxamide synthase: purC (ETEE_3043).
(9) 1-(5'-Phosphoribosyl)-5-amino-4-(N-succinocarboxamide)-imidazole <=> 1-(5'-Phosphoribosyl)-5-amino-4-imidazolecarboxamide. 1-(5'-Phosphoribosyl)-5-amino-4-(N-succinocarboxamide)-imidazole <=> Fumarate + 1-(5'-Phosphoribosyl)-5-amino-4-imidazolecarboxamide (R04559, EC 4.3.2.2). Catalysed by adenylosuccinate lyase: purB (ETEE_0044).
(10) 1-(5'-Phosphoribosyl)-5-amino-4-imidazolecarboxamide => 1-(5'-Phosphoribosyl)-5-formamido-4-imidazolecarboxamide. 10-Formyltetrahydrofolate + 1-(5'-Phosphoribosyl)-5-amino-4-imidazolecarboxamide <=> Tetrahydrofolate + 1-(5'-Phosphoribosyl)-5-formamido-4-imidazolecarboxamide (R04560, EC 2.1.2.3). Catalysed by phosphoribosylaminoimidazolecarboxamide formyltransferase / IMP cyclohydrolase: purH (ETEE_1944).
(11) 1-(5'-Phosphoribosyl)-5-formamido-4-imidazolecarboxamide <=> IMP. IMP + H2O <=> 1-(5'-Phosphoribosyl)-5-formamido-4-imidazolecarboxamide (R01127, EC 3.5.4.10). Catalysed by phosphoribosylaminoimidazolecarboxamide formyltransferase / IMP cyclohydrolase: purH.

## Reaction sequence 2 (genes listed for only part of it)
(1) AMP => IMP. Reaction R00181. No gene is listed for this step.
(2) IMP => Inosine. IMP + H2O <=> Inosine + Orthophosphate (R01126, EC 3.1.3.5, 3.1.3.-). Catalysed by 5'-nucleotidase: ETEE_0720; 5'/3'-nucleotidase: surE (ETEE_1099); 5'-nucleotidase / UDP-sugar diphosphatase: ushA (ETEE_2978); GMP/IMP 5'-nucleotidase: ETEE_1498.
(3) From the substrate of step 1: AMP => Adenosine. AMP + H2O <=> Adenosine + Orthophosphate (R00183, EC 3.1.3.5). Catalysed by 5'-nucleotidase: ETEE_0720; 5'/3'-nucleotidase: surE; 5'-nucleotidase / UDP-sugar diphosphatase: ushA.
(4) Adenosine => Inosine. Adenosine + H2O <=> Inosine + Ammonia (R01560, EC 3.5.4.4). Catalysed by adenosine deaminase: add (ETEE_3752); purine-nucleoside/S-methyl-5'-thioadenosine phosphorylase / adenosine deaminase: ETEE_1051.
(5) Inosine <=> Hypoxanthine. Inosine + Orthophosphate <=> Hypoxanthine + alpha-D-Ribose 1-phosphate (R01863, EC 2.4.2.1). Catalysed by purine-nucleoside phosphorylase: xapA (ETEE_0957), punA (ETEE_4067); purine-nucleoside phosphorylase: deoD (ETEE_2249); purine-nucleoside/S-methyl-5'-thioadenosine phosphorylase / adenosine deaminase: ETEE_1051; purine/pyrimidine-nucleoside phosphorylase: yaiE (ETEE_3015).
(6) Hypoxanthine => Xanthine. Hypoxanthine + NAD+ + H2O <=> Xanthine + NADH + H+ (R01768, EC 1.17.1.4). Catalysed by xanthine dehydrogenase molybdenum-binding subunit: ygeS (ETEE_2352); xanthine dehydrogenase FAD-binding subunit: ygeT (ETEE_2351); xanthine dehydrogenase iron-sulfur-binding subunit: ygeU (ETEE_2350).
(7) Xanthine => Urate. Xanthine + NAD+ + H2O <=> Urate + NADH + H+ (R02103, EC 1.17.1.4). Catalysed by xanthine dehydrogenase molybdenum-binding subunit: ygeS; xanthine dehydrogenase FAD-binding subunit: ygeT; xanthine dehydrogenase iron-sulfur-binding subunit: ygeU.

## Reaction sequence 3
(1) IMP => Xanthosine 5'-phosphate. IMP + NAD+ + H2O <=> Xanthosine 5'-phosphate + NADH + H+ (R01130, EC 1.1.1.205). Catalysed by IMP dehydrogenase: guaB (ETEE_1005).
(2) Xanthosine 5'-phosphate => GMP. ATP + Xanthosine 5'-phosphate + Ammonia <=> AMP + Diphosphate + GMP (R01230, EC 6.3.5.2). Catalysed by GMP synthase (glutamine-hydrolysing): guaA (ETEE_1004). Alternatively: ATP + Xanthosine 5'-phosphate + L-Glutamine + H2O <=> AMP + Diphosphate + GMP + L-Glutamate (R01231, EC 6.3.5.2). Catalysed by GMP synthase (glutamine-hydrolysing): guaA.
(3) GMP <=> GDP. ATP + GMP <=> ADP + GDP (R00332, EC 2.7.4.8). Catalysed by guanylate kinase: gmk (ETEE_1816).
(4) GDP <=> GTP. ATP + GDP <=> ADP + GTP (R00330, EC 2.7.4.6). Catalysed by nucleoside-diphosphate kinase: ndk (ETEE_1025).

## Reaction sequence 4
(1) IMP => N6-(1,2-Dicarboxyethyl)-AMP. GTP + IMP + L-Aspartate <=> GDP + Orthophosphate + N6-(1,2-Dicarboxyethyl)-AMP (R01135, EC 6.3.4.4). Catalysed by adenylosuccinate synthase: purA (ETEE_2113).
(2) N6-(1,2-Dicarboxyethyl)-AMP => AMP. N6-(1,2-Dicarboxyethyl)-AMP <=> Fumarate + AMP (R01083, EC 4.3.2.2). Catalysed by adenylosuccinate lyase: purB.
(3) AMP <=> ADP. ATP + AMP <=> 2 ADP (R00127, EC 2.7.4.3). Catalysed by adenylate kinase: adk (ETEE_2969).
(4) ADP <=> ATP. ATP + NDP <=> ADP + Nucleoside triphosphate (R00331, EC 2.7.4.6). Catalysed by nucleoside-diphosphate kinase: ndk.

## Reaction sequence 5
(1) ADP => dADP. dADP + Thioredoxin disulfide + H2O <=> Thioredoxin + ADP (R02017, EC 1.17.4.1). Catalysed by ribonucleoside-diphosphate reductase alpha chain: nrdA (ETEE_0361); ribonucleoside-diphosphate reductase beta chain: nrdB (ETEE_0362).
(2) dADP <=> dATP. ATP + dADP <=> ADP + dATP (R01137, EC 2.7.4.6). Catalysed by nucleoside-diphosphate kinase: ndk.
(3) New starting compound: GDP => dGDP. dGDP + Thioredoxin disulfide + H2O <=> GDP + Thioredoxin (R02019, EC 1.17.4.1). Catalysed by ribonucleoside-diphosphate reductase alpha chain: nrdA; ribonucleoside-diphosphate reductase beta chain: nrdB.
(4) dGDP <=> dGTP. ATP + dGDP <=> ADP + dGTP (R01857, EC 2.7.4.6). Catalysed by nucleoside-diphosphate kinase: ndk.
(5) New starting compound: CDP => dCDP. dCDP + Thioredoxin disulfide + H2O <=> Thioredoxin + CDP (R02024, EC 1.17.4.1). Catalysed by ribonucleoside-diphosphate reductase alpha chain: nrdA; ribonucleoside-diphosphate reductase beta chain: nrdB.
(6) dCDP => dCTP. ATP + dCDP <=> ADP + dCTP (R02326, EC 2.7.4.6). Catalysed by nucleoside-diphosphate kinase: ndk.
(7) New starting compound: UDP => dUDP. dUDP + Thioredoxin disulfide + H2O <=> Thioredoxin + UDP (R02018, EC 1.17.4.1). Catalysed by ribonucleoside-diphosphate reductase alpha chain: nrdA; ribonucleoside-diphosphate reductase beta chain: nrdB.
(8) dUDP => dUTP. ATP + dUDP <=> ADP + dUTP (R02331, EC 2.7.4.6). Catalysed by nucleoside-diphosphate kinase: ndk.

## Reaction sequence 6
(1) GMP => Guanosine. GMP + H2O <=> Guanosine + Orthophosphate (R01227, EC 3.1.3.5, 3.1.3.-). Catalysed by 5'-nucleotidase: ETEE_0720; 5'/3'-nucleotidase: surE; 5'-nucleotidase / UDP-sugar diphosphatase: ushA; GMP/IMP 5'-nucleotidase: ETEE_1498.
(2) Guanosine <=> Guanine. Guanosine + Orthophosphate <=> Guanine + alpha-D-Ribose 1-phosphate (R02147, EC 2.4.2.1). Catalysed by purine-nucleoside phosphorylase: xapA, punA; purine-nucleoside phosphorylase: deoD; purine-nucleoside/S-methyl-5'-thioadenosine phosphorylase / adenosine deaminase: ETEE_1051; purine/pyrimidine-nucleoside phosphorylase: yaiE.
(3) Guanine => Xanthine. Guanine + H2O <=> Xanthine + Ammonia (R01676, EC 3.5.4.3). Catalysed by guanine deaminase: guaD (ETEE_1393), guaD (ETEE_2734).
(4) Xanthine => Urate. Reaction R02103 (ygeS, ygeT, ygeU), as in step 7 of reaction sequence 2.

## Further reactions
  5-Hydroxyisourate => 5-Hydroxy-2-oxo-4-ureido-2,5-dihydro-1H-imidazole-5-carboxylate. 5-Hydroxyisourate + H2O <=> 5-Hydroxy-2-oxo-4-ureido-2,5-dihydro-1H-imidazole-5-carboxylate (R06601, EC 3.5.2.17). Catalysed by 5-hydroxyisourate hydrolase: uraH (ETEE_2997).
  D-Ribose 5-phosphate => 5-Phospho-alpha-D-ribose 1-diphosphate. ATP + D-Ribose 5-phosphate <=> AMP + 5-Phospho-alpha-D-ribose 1-diphosphate (R01049, EC 2.7.6.1). Catalysed by ribose-phosphate pyrophosphokinase: prsA (ETEE_3392).
  1-(5'-Phosphoribosyl)-5-amino-4-imidazolecarboxamide <=> 5-Amino-4-imidazolecarboxyamide. 1-(5'-Phosphoribosyl)-5-amino-4-imidazolecarboxamide + Diphosphate <=> 5-Amino-4-imidazolecarboxyamide + 5-Phospho-alpha-D-ribose 1-diphosphate (R04378, EC 2.4.2.7). Catalysed by adenine phosphoribosyltransferase: apt (ETEE_2963).
  AMP => Adenine. AMP + H2O <=> Adenine + D-Ribose 5-phosphate (R00182, EC 3.2.2.4). Catalysed by AMP nucleosidase: amn (ETEE_3921); pyrimidine/purine-5'-nucleotide nucleosidase: ETEE_2488.
  Adenine => Hypoxanthine. Adenine + H2O <=> Hypoxanthine + Ammonia (R01244, EC 3.5.4.2). Catalysed by adenine deaminase: ade (ETEE_1770).
  Hypoxanthine => IMP. IMP + Diphosphate <=> Hypoxanthine + 5-Phospho-alpha-D-ribose 1-diphosphate (R01132, EC 2.4.2.8). Catalysed by hypoxanthine phosphoribosyltransferase: hprT (ETEE_2436).
  Adenine <=> Deoxyadenosine. Deoxyadenosine + Orthophosphate <=> Adenine + 2-Deoxy-D-ribose 1-phosphate (R02557, EC 2.4.2.1). Catalysed by purine-nucleoside phosphorylase: xapA, punA; purine-nucleoside phosphorylase: deoD.
  dAMP <=> dADP. ATP + dAMP <=> ADP + dADP (R01547, EC 2.7.4.3). Catalysed by adenylate kinase: adk.
  dAMP <=> Deoxyadenosine. dAMP + H2O <=> Deoxyadenosine + Orthophosphate (R02088, EC 3.1.3.5, 3.1.3.89). Catalysed by 5'-nucleotidase: ETEE_0720; 5'/3'-nucleotidase: surE; 5'-deoxynucleotidase: yfbR (ETEE_0416); 5'-nucleotidase / UDP-sugar diphosphatase: ushA.
  Deoxyadenosine => Deoxyinosine. Deoxyadenosine + H2O <=> Deoxyinosine + Ammonia (R02556, EC 3.5.4.4). Catalysed by adenosine deaminase: add.
  Deoxyinosine <=> Hypoxanthine. Deoxyinosine + Orthophosphate <=> Hypoxanthine + 2-Deoxy-D-ribose 1-phosphate (R02748, EC 2.4.2.1). Catalysed by purine-nucleoside phosphorylase: xapA, punA; purine-nucleoside phosphorylase: deoD.
  AMP <=> Adenine. AMP + Diphosphate <=> Adenine + 5-Phospho-alpha-D-ribose 1-diphosphate (R00190, EC 2.4.2.7). Catalysed by adenine phosphoribosyltransferase: apt.
  Inosine <=> IMP. ATP + Inosine <=> ADP + IMP (R01131, EC 2.7.1.73). Catalysed by inosine kinase: gsk (ETEE_2971).
  Adenosine <=> Adenine. Adenosine + Orthophosphate <=> Adenine + alpha-D-Ribose 1-phosphate (R01561, EC 2.4.2.1). Catalysed by purine-nucleoside phosphorylase: xapA, punA; purine-nucleoside phosphorylase: deoD; purine-nucleoside/S-methyl-5'-thioadenosine phosphorylase / adenosine deaminase: ETEE_1051; purine/pyrimidine-nucleoside phosphorylase: yaiE.
  Xanthine => Xanthosine 5'-phosphate. Xanthosine 5'-phosphate + Diphosphate <=> Xanthine + 5-Phospho-alpha-D-ribose 1-diphosphate (R02142, EC 2.4.2.22, 2.4.2.8). Catalysed by hypoxanthine phosphoribosyltransferase: hprT; xanthine phosphoribosyltransferase: ETEE_2557.
  Xanthosine 5'-phosphate => Xanthosine. Xanthosine 5'-phosphate + H2O <=> Xanthosine + Orthophosphate (R02719, EC 3.1.3.5). Catalysed by 5'-nucleotidase: ETEE_0720; 5'/3'-nucleotidase: surE; 5'-nucleotidase / UDP-sugar diphosphatase: ushA.
  Xanthosine <=> Xanthine. Xanthosine + Orthophosphate <=> Xanthine + alpha-D-Ribose 1-phosphate (R02297, EC 2.4.2.1). Catalysed by purine-nucleoside phosphorylase: xapA, punA; purine-nucleoside phosphorylase: deoD; purine/pyrimidine-nucleoside phosphorylase: yaiE.
  Carbamoyl phosphate => HCO3- + Ammonia. ATP + Ammonia + HCO3- <=> ADP + Carbamoyl phosphate + H2O (R00150, EC 2.7.2.2). Catalysed by carbamate kinase: arcC (ETEE_3351), yqeA (ETEE_1402).
  P1,P4-Bis(5'-adenosyl)tetraphosphate => ADP. P1,P4-Bis(5'-adenosyl)tetraphosphate + H2O <=> 2 ADP (R00125, EC 3.6.1.41). Catalysed by bis(5'-nucleosyl)-tetraphosphatase (symmetrical): apaH (ETEE_2361).
  ATP => AMP. ATP + H2O <=> AMP + Diphosphate (R00087, EC 3.6.1.9). Catalysed by nucleoside triphosphate diphosphatase: mazG (ETEE_0817).
  ATP => 3',5'-Cyclic AMP. ATP <=> 3',5'-Cyclic AMP + Diphosphate (R00089, EC 4.6.1.1). Catalysed by adenylate cyclase, class 1: cyaA (ETEE_1879).
  3',5'-Cyclic AMP => AMP. 3',5'-Cyclic AMP + H2O <=> AMP (R00191, EC 3.1.4.17, 3.1.4.53). Catalysed by 3',5'-cyclic-nucleotide phosphodiesterase: ETEE_0694; 3',5'-cyclic-AMP phosphodiesterase: ETEE_1953.
  ATP => dATP. ATP + Formate <=> dATP + CO2 + H2O (R11634, EC 1.1.98.6). Catalysed by ribonucleoside-triphosphate reductase (formate): nrdD (ETEE_2184).
  GMP => IMP. IMP + Ammonia + NADP+ <=> GMP + NADPH + H+ (R01134, EC 1.7.1.7). Catalysed by GMP reductase: guaC (ETEE_2418).
  GMP <=> Guanosine. ATP + Guanosine <=> ADP + GMP (R01228, EC 2.7.1.73). Catalysed by inosine kinase: gsk.
  Guanine => GMP. GMP + Diphosphate <=> Guanine + 5-Phospho-alpha-D-ribose 1-diphosphate (R01229, EC 2.4.2.22, 2.4.2.8). Catalysed by hypoxanthine phosphoribosyltransferase: hprT; xanthine phosphoribosyltransferase: ETEE_2557.
  dGTP => dGMP. dGTP + H2O <=> dGMP + Diphosphate (R01855, EC 3.6.1.-). Catalysed by XTP/dITP diphosphohydrolase: rdgB (ETEE_2026).
  dGMP <=> Deoxyguanosine. dGMP + H2O <=> Deoxyguanosine + Orthophosphate (R01968, EC 3.1.3.5, 3.1.3.89). Catalysed by 5'-nucleotidase: ETEE_0720; 5'/3'-nucleotidase: surE; 5'-deoxynucleotidase: yfbR; 5'-nucleotidase / UDP-sugar diphosphatase: ushA.
  dGMP <=> dGDP. ATP + dGMP <=> ADP + dGDP (R02090, EC 2.7.4.8). Catalysed by guanylate kinase: gmk.
  N6-Succino-2-amino-2'-deoxyadenylate => dZMP. N6-Succino-2-amino-2'-deoxyadenylate <=> dZMP + Fumarate (R12851, EC 4.3.2.2). Catalysed by adenylosuccinate lyase: purB.
  dZMP => dZDP. dZMP + ATP <=> dZDP + ADP (R12852, EC 2.7.4.8). Catalysed by guanylate kinase: gmk.
  dZDP => dZTP. dZDP + ATP <=> dZTP + ADP (R12853, EC 2.7.4.6). Catalysed by nucleoside-diphosphate kinase: ndk.
  Deoxyguanosine <=> Guanine. Deoxyguanosine + Orthophosphate <=> Guanine + 2-Deoxy-D-ribose 1-phosphate (R01969, EC 2.4.2.1). Catalysed by purine-nucleoside phosphorylase: xapA, punA; purine-nucleoside phosphorylase: deoD.
  dGTP => Deoxyguanosine. dGTP + H2O <=> Deoxyguanosine + Triphosphate (R01856, EC 3.1.5.1). Catalysed by dGTPase: dgt (ETEE_0950).
  GTP => GMP. GTP + H2O <=> GMP + Diphosphate (R00426, EC 3.6.1.9). Catalysed by nucleoside triphosphate diphosphatase: mazG.
  GTP => Guanosine 3'-diphosphate 5'-triphosphate. ATP + GTP <=> AMP + Guanosine 3'-diphosphate 5'-triphosphate (R00429, EC 2.7.6.5). Catalysed by GTP pyrophosphokinase: relA (ETEE_0818); GTP diphosphokinase / guanosine-3',5'-bis(diphosphate) 3'-diphosphatase: spoT (ETEE_1814).
  Guanosine 3'-diphosphate 5'-triphosphate <=> Guanosine 3',5'-bis(diphosphate). Guanosine 3'-diphosphate 5'-triphosphate + H2O <=> Guanosine 3',5'-bis(diphosphate) + Orthophosphate (R03409, EC 3.6.1.11, 3.6.1.40). Catalysed by exopolyphosphatase / guanosine-5'-triphosphate,3'-diphosphate pyrophosphatase: ETEE_3026, ETEE_1857.
  Guanosine 3',5'-bis(diphosphate) <=> GDP. Guanosine 3',5'-bis(diphosphate) + H2O <=> GDP + Diphosphate (R00336, EC 3.1.7.2). Catalysed by GTP diphosphokinase / guanosine-3',5'-bis(diphosphate) 3'-diphosphatase: spoT.
  GTP => 3',5'-Cyclic GMP. GTP <=> 3',5'-Cyclic GMP + Diphosphate (R00434, EC 4.6.1.1). Catalysed by adenylate cyclase, class 1: cyaA.
  3',5'-Cyclic GMP => GMP. 3',5'-Cyclic GMP + H2O <=> GMP (R01234, EC 3.1.4.17). Catalysed by 3',5'-cyclic-nucleotide phosphodiesterase: ETEE_0694.
  GTP => dGTP. GTP + Formate <=> dGTP + CO2 + H2O (R11633, EC 1.1.98.6). Catalysed by ribonucleoside-triphosphate reductase (formate): nrdD.
  ITP => IDP. ITP + H2O <=> IDP + Orthophosphate (R00719, EC 3.6.1.73). Catalysed by inosine/xanthosine triphosphatase: ETEE_2305, ETEE_2921.
  IDP <=> ITP. ATP + IDP <=> ADP + ITP (R00722, EC 2.7.4.6). Catalysed by nucleoside-diphosphate kinase: ndk.
  ITP => IMP. ITP + H2O <=> IMP + Diphosphate (R00720, EC 3.6.1.66). Catalysed by XTP/dITP diphosphohydrolase: rdgB; nucleoside triphosphate diphosphatase: mazG.
  ADP-ribose => D-Ribose 5-phosphate. ADP-ribose + H2O <=> AMP + D-Ribose 5-phosphate (R01054, EC 3.6.1.13, 3.6.1.-). Catalysed by ADP-ribose diphosphatase: nudF (ETEE_1951); ADP compounds hydrolase: nudE (ETEE_1496).
  alpha-D-Ribose 1-phosphate <=> D-Ribose 5-phosphate (R01057, EC 5.4.2.2, 5.4.2.7). Catalysed by phosphoglucomutase: pgm (ETEE_0703); phosphopentomutase: deoB (ETEE_2248).
  XTP => Xanthosine 5'-phosphate. XTP + H2O <=> Xanthosine 5'-phosphate + Diphosphate (R02720, EC 3.6.1.66). Catalysed by XTP/dITP diphosphohydrolase: rdgB.
  dIDP <=> dITP. ATP + dIDP <=> ADP + dITP (R03530, EC 2.7.4.6). Catalysed by nucleoside-diphosphate kinase: ndk.
  dITP => 2'-Deoxyinosine 5'-phosphate. dITP + H2O <=> 2'-Deoxyinosine 5'-phosphate + Diphosphate (R03531, EC 3.6.1.66). Catalysed by XTP/dITP diphosphohydrolase: rdgB.
  3'-AMP => Adenosine. 3'-AMP + H2O <=> Adenosine + Orthophosphate (R01562, EC 3.1.3.6). Catalysed by 5'/3'-nucleotidase: surE.
  Guanosine 3'-phosphate => Guanosine. Guanosine 3'-phosphate + H2O <=> Guanosine + Orthophosphate (R02148, EC 3.1.3.6). Catalysed by 5'/3'-nucleotidase: surE.

The pathway described above: Purine metabolism - Edwardsiella anguillarum
KEGG pathway ete00230
Class: Metabolism > Nucleotide metabolism

## Modules complete in this genome
  De novo purine biosynthesis, PRPP + glutamine => IMP (M00048)
  Adenine ribonucleotide biosynthesis, IMP => ADP,ATP (M00049)
  Guanine ribonucleotide biosynthesis, IMP => GDP,GTP (M00050)
  Deoxyribonucleotide biosynthesis, ADP/GDP/CDP/UDP => dATP/dGTP/dCTP/dUTP (M00053)
  PRPP biosynthesis, ribose-5P => PRPP (M00005)
  Guanine ribonucleotide degradation, GMP => Urate (M00959)
  Adenine ribonucleotide degradation, AMP => Urate (M00958)
